A KEGG organism pathway
Organism: Hydrogenobacter thermophilus (Prokaryotes > Bacteria > Aquificota > Hydrogenobacter)
The steps and any description are KEGG's general ones. This genome's genes are matched to them by orthology.

Reactions:
* L-Methionine => S-Adenosyl-L-methionine. Orthophosphate + Diphosphate + S-Adenosyl-L-methionine <=> ATP + L-Methionine + H2O (R00177, EC 2.5.1.6). Catalysed by S-adenosylmethionine synthetase: Hydth_1581, Hydth_0607.
* 3-Dehydroshikimate => 3,5-Dehydroshikimate. 3-Dehydroshikimate + NADP+ <=> 3,5-Dehydroshikimate + NADPH + H+ (R12885, EC 1.1.1.25). Catalysed by shikimate dehydrogenase: Hydth_1298.

This pathway is Biosynthesis of various plant secondary metabolites - Hydrogenobacter thermophilus.
KEGG pathway hte00999
Class: Metabolism > Biosynthesis of other secondary metabolites
